AMP biosynthesis via salvage pathway in Puccinia striiformis f. sp. tritici PST-78

Class: Purine metabolism. Proteins placed by automatic annotation (unreviewed entries).

Sub-pathway: AMP from adenine
Step 1 of 1: adenine phosphoribosyltransferase (EC 2.4.2.7). Genes: PSTG_01283 (A0A0L0W1S4)
  AMP + diphosphate = 5-phospho-alpha-D-ribose 1-diphosphate + adenine [RHEA:16609]

Sub-pathway: AMP from adenosine
Step 1 of 1: adenosine kinase (EC 2.7.1.20). Genes: PSTG_15678 (A0A0L0UV31)
  adenosine + ATP = AMP + ADP + H(+) [RHEA:20824]
